L-threonine degradation via oxydo-reductase pathway in Ornithobacterium rhinotracheale DSM 15997

Class: Amino-acid degradation. Proteins placed by automatic annotation (unreviewed entries).

Sub-pathway: glycine from L-threonine
Step 2 of 2: glycine C-acetyltransferase (EC 2.3.1.29). Genes: kbl (Ornrh_0507, I3ZYC8)
  glycine + acetyl-CoA = (2S)-2-amino-3-oxobutanoate + CoA [RHEA:20736]
